Organism: Dickeya chrysanthemi Ech1591. Proteins placed by automatic annotation (unreviewed entries).

Sub-pathway: D-xylulose 5-phosphate from L-arabinose (bacterial route)
Step 1 of 3: L-arabinose isomerase (EC 5.3.1.4). Genes: araA (Dd1591_2151, C6CIE8)
  beta-L-arabinopyranose = L-ribulose [RHEA:14821]
Step 2 of 3: ribulokinase (EC 2.7.1.16). Genes: araB (Dd1591_2150, C6CIE7)
  L-ribulose + ATP = L-ribulose 5-phosphate + ADP + H(+) [RHEA:22072]
  D-ribulose + ATP = D-ribulose 5-phosphate + ADP + H(+) [RHEA:17601]

Pathway: L-arabinose degradation via L-ribulose (carbohydrate degradation) in Dickeya chrysanthemi Ech1591.
